One subsystem of AGORA2 Streptococcus mitis ATCC 6249, a genome-scale metabolic model of Streptococcus mitis ATCC 6249, version 2.01: 7 reactions and 16 genes.

- Farnesyl diphosphate <=> alpha-Farnesene + Diphosphate in the cytosol. (2E,6E)-farnesyl-diphosphate diphosphate-lyase(alpha-farnesene-forming), encoded by WP_001269856.1 or HMPREF8571_RS08325.
- 2 H+ + Hydroxymethylglutaryl-CoA + 2 NADH => CoA + (R)-mevalonate + 2 NAD+ in the cytosol. Hydroxymethylglutaryl CoA reductase (ir) (EC 1.1.1.88), encoded by HMPREF8571_RS04765. MetaNetX MNXR14942.
- ATP + (R)-mevalonate => (R)-5-phosphonatomevalonate(3-) + ADP + H+ in the cytosol. Mevalonate Kinase (ATP) Cytosol, encoded by (WP_000163325.1 or HMPREF8571_RS04295) or (WP_000164304.1 or HMPREF8571_RS04785). MetaNetX MNXR3507.
- (R)-5-phosphonatomevalonate(3-) + ATP => (R)-5-Diphosphomevalonate + ADP in the cytosol. Phosphomevalonate Kinase, Cytosol, encoded by WP_000562388.1 or HMPREF8571_RS04305. MetaNetX MNXR69766.
- (R)-5-Diphosphomevalonate + ATP => ADP + CO2 + Isopentenyl diphosphate + phosphate in the cytosol. Diphosphomevalonate Decarboxylase, Cytosol, encoded by (WP_000375375.1 or HMPREF8571_RS04300) or (WP_000157300.1 or WP_001290982.1). MetaNetX MNXR68753.
- Isopentenyl diphosphate <=> Dimethylallyl diphosphate in the cytosol. Isopentenyl-Diphosphate D-Isomerase (EC 5.3.3.2), encoded by HMPREF8571_RS04310. Rhea 23287; KEGG R01123; MetaNetX MNXR100796.
- CoA + H+ + Hydroxymethylglutaryl-CoA <=> Acetoacetyl-CoA + Acetyl-CoA + H2O in the cytosol. Hydroxymethylglutaryl CoA synthase (EC 2.3.3.10), encoded by WP_025168432.1 or HMPREF8571_RS04760. MetaNetX MNXR100660.

Genes: WP_000375375.1, HMPREF8571_RS04300, WP_000157300.1, WP_001290982.1, WP_001269856.1, HMPREF8571_RS08325, HMPREF8571_RS04765, WP_025168432.1, HMPREF8571_RS04760, HMPREF8571_RS04310, WP_000163325.1, HMPREF8571_RS04295, WP_000164304.1, HMPREF8571_RS04785, WP_000562388.1, HMPREF8571_RS04305

Subsystem: Squalene and cholesterol synthesis